External stimuli response > pathogen > pattern-triggered immunity (PTI) network > bacterial elicitor response > protein kinase (PCRK)
Davidia involucrata, MapMan bin assignment (PLAZA 5.0)

Identifier: 26.9.1.1.3
Parent bin: External stimuli response > pathogen > pattern-triggered immunity (PTI) network > bacterial elicitor response

Genes assigned to this bin (2):
- Dinv35771
- Dinv36408
